Pathway: Styrene degradation - Natronomonas salina
KEGG pathway nsal00643
Organism: Natronomonas salina (Prokaryotes > Archaea > Methanobacteriota > Natronomonas)
The steps and any description are KEGG's general ones. This genome's genes are matched to them by orthology.
Class: Metabolism > Xenobiotics biodegradation and metabolism

[Reactions]
Acrylamide => Acrylic acid. Acrylic acid + Ammonia <=> Acrylamide + H2O (R05551, EC 3.5.1.4). Catalysed by amidase: HWV07_05480, HWV07_06185.
3-Vinylcatechol => 2-Hydroxy-6-oxoocta-2,4,7-trienoate. 3-Vinylcatechol + Oxygen <=> 2-Hydroxy-6-oxoocta-2,4,7-trienoate (R05404, EC 1.13.11.2). Catalysed by catechol 2,3-dioxygenase: HWV07_14325.
2-Phenylacetamide => Phenylacetic acid. 2-Phenylacetamide + H2O <=> Phenylacetic acid + Ammonia (R02540, EC 3.5.1.4). Catalysed by amidase: HWV07_05480, HWV07_06185.
